Organism: Homo sapiens
Evidence: text mining, prediction, high-throughput screens or automatic expansion of pathway diagrams; not curated as such by hand

Text-mined or predicted regulation:
1. Transcription factors without a cited paper, each regulates transcription of [this gene product]: CTCF [ENCODE-proximal]; MITF [PAZAR, DoRothEA confidence D]; ZNF263 [ARACNe-GTEx, PAZAR, DoRothEA confidence D]

Target: EML3
Identifier: Q32P44
Protein name: Echinoderm microtubule-associated protein-like 3